AGORA 1.03 Veillonella ratti ACS-216-V-Col6b: Tetrahydrobiopterin metabolism
Organism: Veillonella ratti ACS-216-V-Col6b
3 reactions and 2 genes.

- 6,7-dihydrobiopterin + H+ + NADH => NAD+ + 5,6,7,8-tetrahydrobiopterin in the cytosol. 6, 7-Dihydropteridine Reductase (EC 1.5.1.34), encoded by g.28045.CDS.1645.
- GTP + H2O => 7,8-dihydroneopterin 3-triphosphate(4-) + Formate + H+ in the cytosol. GTP Cyclohydrolase I (EC 3.5.4.16), encoded by 883156.3.peg.1446.
- 6,7-dihydrobiopterin + H+ + NADPH => NADP+ + 5,6,7,8-tetrahydrobiopterin in the cytosol. NADPH:6, 7-Dihydropteridine Oxidoreductase Ec:1.5.1.34, encoded by g.28045.CDS.1645.